# Terpenoid backbone biosynthesis - Takifugu rubripes (torafugu)
KEGG pathway tru00900
Organism: Takifugu rubripes (torafugu) (Eukaryotes > Animals > Fishes > other Teleostei)
The steps and any description are KEGG's general ones. This genome's genes are matched to them by orthology.
Class: Metabolism > Metabolism of terpenoids and polyketides

Terpenoids, also known as isoprenoids, are a large class of natural products consisting of isoprene (C5) units. There are two biosynthetic pathways, the mevalonate pathway and the non-mevalonate pathway or the MEP/DOXP pathway, for the terpenoid building blocks: isopentenyl diphosphate (IPP) and dimethylallyl diphosphate (DMAPP). The action of prenyltransferases then generates higher-order building blocks: geranyl diphosphate (GPP), farsenyl diphosphate (FPP), and geranylgeranyl diphosphate (GGPP), which are the precursors of monoterpenoids (C10), sesquiterpenoids (C15), and diterpenoids (C20), respectively. Condensation of these building blocks gives rise to the precursors of sterols (C30) and carotenoids (C40). The MEP/DOXP pathway is absent in higher animals and fungi, but in green plants the MEP/DOXP and mevalonate pathways co-exist in separate cellular compartments. The MEP/DOXP pathway, operating in the plastids, is responsible for the formation of essential oil monoterpenes and linalyl acetate, some sesquiterpenes, diterpenes, and carotenoids and phytol. The mevalonate pathway, operating in the cytosol, gives rise to triterpenes, sterols, and most sesquiterpenes.

## C5 isoprenoid biosynthesis, mevalonate pathway (module M00095, complete in this genome)
1) Acetyl-CoA <=> Acetoacetyl-CoA. 2 Acetyl-CoA <=> CoA + Acetoacetyl-CoA (R00238, EC 2.3.1.9). Catalysed by acetyl-CoA C-acetyltransferase: acat2 (101073392), acat1 (101073997).
2) Acetoacetyl-CoA + Acetyl-CoA => (S)-3-Hydroxy-3-methylglutaryl-CoA. (S)-3-Hydroxy-3-methylglutaryl-CoA + CoA <=> Acetyl-CoA + H2O + Acetoacetyl-CoA (R01978, EC 2.3.3.10). Catalysed by hydroxymethylglutaryl-CoA synthase: hmgcs1 (101063948).
3) (S)-3-Hydroxy-3-methylglutaryl-CoA => (R)-Mevalonate. (R)-Mevalonate + CoA + 2 NADP+ <=> (S)-3-Hydroxy-3-methylglutaryl-CoA + 2 NADPH + 2 H+ (R02082, EC 1.1.1.34). Catalysed by hydroxymethylglutaryl-CoA reductase (NADPH): 101078757, hmgcr (101066905).
4) (R)-Mevalonate => (R)-5-Phosphomevalonate. ATP + (R)-Mevalonate <=> ADP + (R)-5-Phosphomevalonate (R02245, EC 2.7.1.36). Catalysed by mevalonate kinase: mvk (101076608).
5) (R)-5-Phosphomevalonate => (R)-5-Diphosphomevalonate. ATP + (R)-5-Phosphomevalonate <=> ADP + (R)-5-Diphosphomevalonate (R03245, EC 2.7.4.2). Catalysed by phosphomevalonate kinase: pmvk (101076038).
6) (R)-5-Diphosphomevalonate => Isopentenyl diphosphate. ATP + (R)-5-Diphosphomevalonate <=> ADP + Orthophosphate + Isopentenyl diphosphate + CO2 (R01121, EC 4.1.1.33). Catalysed by diphosphomevalonate decarboxylase: mvda (101079457).
7) Isopentenyl diphosphate <=> Dimethylallyl diphosphate (R01123, EC 5.3.3.2). Catalysed by isopentenyl-diphosphate Delta-isomerase: idi1 (101062403).

## C10-C20 isoprenoid biosynthesis, non-plant eukaryotes (module M00367, complete in this genome)
1) Dimethylallyl diphosphate + Isopentenyl diphosphate => Geranyl diphosphate. Dimethylallyl diphosphate + Isopentenyl diphosphate <=> Diphosphate + Geranyl diphosphate (R01658, EC 2.5.1.1). Catalysed by farnesyl diphosphate synthase: fdps (101065291); geranylgeranyl diphosphate synthase, type III: 101070870, 105418230.
2) Geranyl diphosphate + Isopentenyl diphosphate => trans,trans-Farnesyl diphosphate. Geranyl diphosphate + Isopentenyl diphosphate <=> Diphosphate + trans,trans-Farnesyl diphosphate (R02003, EC 2.5.1.10). Catalysed by farnesyl diphosphate synthase: fdps; geranylgeranyl diphosphate synthase, type III: 101070870, 105418230.
3) trans,trans-Farnesyl diphosphate + Isopentenyl diphosphate => Geranylgeranyl diphosphate. trans,trans-Farnesyl diphosphate + Isopentenyl diphosphate <=> Diphosphate + Geranylgeranyl diphosphate (R02061, EC 2.5.1.29). Catalysed by geranylgeranyl diphosphate synthase, type III: 101070870, 105418230.

## Further reactions
  trans,trans-Farnesyl diphosphate => ditrans,polycis-Polyprenyl diphosphate. trans,trans-Farnesyl diphosphate + n Isopentenyl diphosphate <=> ditrans,polycis-Polyprenyl diphosphate + n Diphosphate (R05556, EC 2.5.1.87). Catalysed by ditrans,polycis-polyprenyl diphosphate synthase: dhdds (101067613); dehydrodolichyl diphosphate syntase complex subunit NUS1: nus1 (101071314).
  trans,trans-Farnesyl diphosphate => all-trans-Decaprenyl diphosphate. trans,trans-Farnesyl diphosphate + 7 Isopentenyl diphosphate <=> all-trans-Decaprenyl diphosphate + 7 Diphosphate (R09249, EC 2.5.1.91). Catalysed by decaprenyl-diphosphate synthase subunit 1: pdss1 (101074637); decaprenyl-diphosphate synthase subunit 2: pdss2 (101069121).
  trans,trans-Farnesyl diphosphate => S-Farnesyl protein. trans,trans-Farnesyl diphosphate + Protein-cysteine <=> S-Farnesyl protein + Diphosphate (R09844, EC 2.5.1.58). Catalysed by protein farnesyltransferase subunit beta: fntb (101079983); protein farnesyltransferase/geranylgeranyltransferase type-1 subunit alpha: fnta (101076206).
  S-Farnesyl protein => Protein C-terminal S-farnesyl-L-cysteine. S-Farnesyl protein + H2O <=> Protein C-terminal S-farnesyl-L-cysteine + Peptide (R09845, EC 3.4.24.84). Catalysed by STE24 endopeptidase: zmpste24 (101076024); intramembrane prenyl-peptidase: rce1a (101077933), 101079461.
  Protein C-terminal S-farnesyl-L-cysteine => Protein C-terminal S-farnesyl-L-cysteine methyl ester. S-Adenosyl-L-methionine + Protein C-terminal S-farnesyl-L-cysteine <=> S-Adenosyl-L-homocysteine + Protein C-terminal S-farnesyl-L-cysteine methyl ester (R04496, EC 2.1.1.100). Catalysed by protein-S-isoprenylcysteine O-methyltransferase: icmt (101073203).
  Farnesylcysteine => 2-trans,6-trans-Farnesal. Farnesylcysteine + Oxygen + H2O <=> 2-trans,6-trans-Farnesal + L-Cysteine + Hydrogen peroxide (R09562, EC 1.8.3.5, 1.8.3.6). Catalysed by prenylcysteine oxidase / farnesylcysteine lyase: pcyox1 (101067237), pcyox1l (101065828).

## Compounds on the reference map, across all species
Pyruvate; Acetyl-CoA; D-Glyceraldehyde 3-phosphate; Isopentenyl diphosphate; Dimethylallyl diphosphate; Acetoacetyl-CoA; Geranyl diphosphate; Geranylgeranyl diphosphate; (S)-3-Hydroxy-3-methylglutaryl-CoA; (R)-Mevalonate; trans,trans-Farnesyl diphosphate; (R)-5-Phosphomevalonate; (2E,6E)-Farnesol; (R)-5-Diphosphomevalonate; all-trans-Hexaprenyl diphosphate; cis-1,4-Polyisoprene; 2-trans,6-trans-Farnesal; all-trans-Nonaprenyl diphosphate; all-trans-Octaprenyl diphosphate; all-trans-Heptaprenyl diphosphate; Protein C-terminal S-farnesyl-L-cysteine; di-trans,poly-cis-Undecaprenyl diphosphate; Protein C-terminal S-farnesyl-L-cysteine methyl ester; Phytyl diphosphate; ditrans,polycis-Polyprenyl diphosphate; Polyprenol; 2-C-Methyl-D-erythritol 4-phosphate; 4-(Cytidine 5'-diphospho)-2-C-methyl-D-erythritol; 2-Phospho-4-(cytidine 5'-diphospho)-2-C-methyl-D-erythritol; 1-Deoxy-D-xylulose 5-phosphate; 2-C-Methyl-D-erythritol 2,4-cyclodiphosphate; 1-Hydroxy-2-methyl-2-butenyl 4-diphosphate; Isoprene; 2-cis,6-trans-Farnesyl diphosphate; all-trans-Decaprenyl diphosphate; trans,octacis-Decaprenyl diphosphate; Farnesylcysteine; 2-cis,6-cis-Farnesyl diphosphate; tritrans,heptacis-Undecaprenyl diphosphate; trans,polycis-Polyprenyl diphosphate; S-Farnesyl protein; trans,trans-Farnesyl phosphate; Isopentenyl phosphate; (R)-Mevalonate 3-phosphate; (R)-Mevalonate 3,5-bisphosphate; trans-Anhydromevalonate 5-phosphate

## Modules complete in this genome
  C10-C20 isoprenoid biosynthesis, non-plant eukaryotes (M00367)
  C5 isoprenoid biosynthesis, mevalonate pathway (M00095)

## Related pathways
  Glycolysis / Gluconeogenesis; Steroid biosynthesis; Ubiquinone and other terpenoid-quinone biosynthesis; Cysteine and methionine metabolism; N-Glycan biosynthesis
